Organism: Utricularia gibba
Source: MapMan bin assignment (PLAZA 5.0)

CER1-CER3 complex (15):
unitig_52.g17223, unitig_699.g19816, unitig_0.g352, unitig_26.g9715, unitig_0.g319, unitig_52.g17033, unitig_22.g5796, unitig_749.g13587, unitig_60.g25503, unitig_8.g4996, unitig_60.g25618, unitig_26.g9442, unitig_90.g27517, unitig_0.g1071, unitig_899.g15021

MapMan bin: Cell wall organisation > cutin and suberin > cuticular lipid formation > alkane-forming pathway
Identifier: 21.9.1.7
Parent bin: Cell wall organisation > cutin and suberin > cuticular lipid formation
Child terms with annotated genes: Cell wall organisation > cutin and suberin > cuticular lipid formation > alkane-forming pathway > CER1-CER3 alkane-forming complex (15)
